Target: Mak
Organism: Rattus norvegicus (translated from human by orthology)
Evidence: text mining, prediction, high-throughput screens or automatic expansion of pathway diagrams; not curated as such by hand
Identifier: A0A8I6G9U0

Text-mined or predicted regulation:
1. Transcription factors without a cited paper, each regulates transcription of Mak: A0A8I5ZMQ8, Egr1, Foxa1, Hnf4a [PAZAR, DoRothEA confidence D]; F7EYG9 [ReMap, DoRothEA confidence D]; Foxj2 [JASPAR, ReMap, DoRothEA confidence C]